# Lipopolysaccharide biosynthesis - Aquirhabdus parva
KEGG pathway mbah00540
Organism: Aquirhabdus parva (Prokaryotes > Bacteria > other Gammaproteobacteria > Aquirhabdus)
Derived from the reference map by orthology, which does not show that the pathway is active here.
Class: Metabolism > Glycan biosynthesis and metabolism

KDO2-lipid A biosynthesis, Raetz pathway, LpxL-LpxM type (module M00060, partly present)
1) UDP-N-acetyl-alpha-D-glucosamine => UDP-3-O-(3-hydroxytetradecanoyl)-N-acetylglucosamine. (3R)-3-Hydroxytetradecanoyl-[acyl-carrier protein] + UDP-N-acetyl-alpha-D-glucosamine <=> Acyl-carrier protein + UDP-3-O-(3-hydroxytetradecanoyl)-N-acetylglucosamine (R04567, EC 2.3.1.129). Catalysed by UDP-N-acetylglucosamine acyltransferase: HYN46_08845.
2) UDP-3-O-(3-hydroxytetradecanoyl)-N-acetylglucosamine => UDP-3-O-(3-hydroxytetradecanoyl)-D-glucosamine. UDP-3-O-(3-hydroxytetradecanoyl)-N-acetylglucosamine + H2O <=> UDP-3-O-(3-hydroxytetradecanoyl)-D-glucosamine + Acetate (R04587, EC 3.5.1.108). Catalysed by UDP-3-O-[3-hydroxymyristoyl] N-acetylglucosamine deacetylase: HYN46_01050.
3) UDP-3-O-(3-hydroxytetradecanoyl)-D-glucosamine => UDP-2,3-bis(3-hydroxytetradecanoyl)glucosamine. UDP-3-O-(3-hydroxytetradecanoyl)-D-glucosamine + (3R)-3-Hydroxytetradecanoyl-[acyl-carrier protein] <=> UDP-2,3-bis(3-hydroxytetradecanoyl)glucosamine + Acyl-carrier protein (R04550, EC 2.3.1.191). Catalysed by UDP-3-O-[3-hydroxymyristoyl] glucosamine N-acyltransferase: lpxD (HYN46_08855).
4) UDP-2,3-bis(3-hydroxytetradecanoyl)glucosamine => Lipid X. UDP-2,3-bis(3-hydroxytetradecanoyl)glucosamine + H2O <=> UMP + Lipid X (R04549, EC 3.6.1.54). Catalysed by UDP-2,3-diacylglucosamine hydrolase: HYN46_08635.
5) UDP-2,3-bis(3-hydroxytetradecanoyl)glucosamine + Lipid X => Lipid A disaccharide. UDP-2,3-bis(3-hydroxytetradecanoyl)glucosamine + Lipid X <=> UDP + Lipid A disaccharide (R04606, EC 2.4.1.182). Catalysed by lipid-A-disaccharide synthase: lpxB (HYN46_06070).
6) Lipid A disaccharide => 2,3,2'3'-Tetrakis(3-hydroxytetradecanoyl)-D-glucosaminyl-1,6-beta-D-glucosamine 1,4'-bisphosphate. ATP + Lipid A disaccharide <=> ADP + 2,3,2'3'-Tetrakis(3-hydroxytetradecanoyl)-D-glucosaminyl-1,6-beta-D-glucosamine 1,4'-bisphosphate (R04657, EC 2.7.1.130). Catalysed by tetraacyldisaccharide 4'-kinase: HYN46_08070.
7) 2,3,2'3'-Tetrakis(3-hydroxytetradecanoyl)-D-glucosaminyl-1,6-beta-D-glucosamine 1,4'-bisphosphate => 3-Deoxy-D-manno-octulosonyl-lipid IV(A). 2,3,2'3'-Tetrakis(3-hydroxytetradecanoyl)-D-glucosaminyl-1,6-beta-D-glucosamine 1,4'-bisphosphate + CMP-3-deoxy-D-manno-octulosonate <=> 3-Deoxy-D-manno-octulosonyl-lipid IV(A) + CMP (R04658, EC 2.4.99.12). Catalysed by 3-deoxy-D-manno-octulosonic-acid transferase: HYN46_02485.
8) 3-Deoxy-D-manno-octulosonyl-lipid IV(A) => KDO2-lipid IVA. 3-Deoxy-D-manno-octulosonyl-lipid IV(A) + CMP-3-deoxy-D-manno-octulosonate <=> KDO2-lipid IVA + CMP (R05074, EC 2.4.99.13). Catalysed by 3-deoxy-D-manno-octulosonic-acid transferase: HYN46_02485.
9) KDO2-lipid IVA => Lauroyl-KDO2-lipid IV(A). Dodecanoyl-[acyl-carrier protein] + KDO2-lipid IVA <=> Lauroyl-KDO2-lipid IV(A) + Acyl-carrier protein (R05146, EC 2.3.1.241). Catalysed by Kdo2-lipid IVA lauroyltransferase/acyltransferase: HYN46_09745, HYN46_02620, lpxL (HYN46_03385).
10) Lauroyl-KDO2-lipid IV(A) => KDO2-lipid A. Reaction R05075. No gene is listed for this step.

Further reactions
KDO2-lipid A => (S)-2-Hydroxymyristate-modified lipid A. KDO2-lipid A + 2-Oxoglutarate + Oxygen <=> (S)-2-Hydroxymyristate-modified lipid A + Succinate + CO2 (R12210, EC 1.14.11.-). Catalysed by beta-hydroxylase: lpxO (HYN46_16445).
D-Arabinose 5-phosphate => 3-Deoxy-D-manno-octulosonate 8-phosphate. 3-Deoxy-D-manno-octulosonate 8-phosphate + Orthophosphate <=> Phosphoenolpyruvate + D-Arabinose 5-phosphate + H2O (R03254, EC 2.5.1.55). Catalysed by 2-dehydro-3-deoxyphosphooctonate aldolase (KDO 8-P synthase): HYN46_04535.
3-Deoxy-D-manno-octulosonate 8-phosphate => 3-Deoxy-D-manno-octulosonate. 3-Deoxy-D-manno-octulosonate 8-phosphate + H2O <=> 3-Deoxy-D-manno-octulosonate + Orthophosphate (R03350, EC 3.1.3.45). Catalysed by 3-deoxy-D-manno-octulosonate 8-phosphate phosphatase (KDO 8-P phosphatase): kdsC (HYN46_07410).
3-Deoxy-D-manno-octulosonate => CMP-3-deoxy-D-manno-octulosonate. CTP + 3-Deoxy-D-manno-octulosonate <=> Diphosphate + CMP-3-deoxy-D-manno-octulosonate (R03351, EC 2.7.7.38). Catalysed by 3-deoxy-manno-octulosonate cytidylyltransferase (CMP-KDO synthetase): HYN46_08065.
Octadecanoyl-[acyl-carrier protein] + H. pylori KDO2-lipid IVA <=> Stearoyl-KDO2-lipid IVA + Acyl-carrier protein (R12193, EC 2.3.1.-). Catalysed by Kdo2-lipid IVA lauroyltransferase/acyltransferase: HYN46_09745, HYN46_02620, lpxL.
D-Arabinose 5-phosphate <=> D-Ribulose 5-phosphate (R01530, EC 5.3.1.13). Catalysed by arabinose-5-phosphate isomerase: HYN46_07405.
3-Deoxy-D-manno-octulosonyl-lipid IV(A) + CMP-3-deoxy-D-manno-octulosonate <=> Di[3-deoxy-D-manno-octulosonyl]-lipid IV(A) + CMP (R06285, EC 2.4.99.13). Catalysed by 3-deoxy-D-manno-octulosonic-acid transferase: HYN46_02485.

Other genes on the map
HYN46_09780: O-antigen ligase family protein [K02847; EC 2.4.99.26]
